Pathway: RNA polymerase - Xanthobacter versatilis
KEGG pathway xau03020
Organism: Xanthobacter versatilis (Prokaryotes > Bacteria > Alphaproteobacteria > Xanthobacter)
Projected from a reference pathway through KEGG orthologs, so not all of it need apply to this organism.
Class: Genetic Information Processing > Transcription

Genes:
  Xaut_3364: DNA-directed RNA polymerase, beta subunit [K03043; EC 2.7.7.6]
  Xaut_3365: DNA-directed RNA polymerase, beta' subunit [K03046; EC 2.7.7.6]
  Xaut_4774: DNA-directed RNA polymerase, alpha subunit [K03040; EC 2.7.7.6]
  Xaut_3837: DNA-directed RNA polymerase, omega subunit [K03060; EC 2.7.7.6]
